Pathway: Starch and sucrose metabolism - Burkholderia gladioli ATCC 10248
KEGG pathway bgo00500
Organism: Burkholderia gladioli ATCC 10248 (Prokaryotes > Bacteria > Betaproteobacteria > Burkholderia)
The steps and any description are KEGG's general ones. This genome's genes are matched to them by orthology.
Class: Metabolism > Carbohydrate metabolism

Glycogen biosynthesis, glucose-1P => glycogen/starch (module M00854, complete in this genome):
Step 1: D-Glucose 1-phosphate => UDP-glucose. UTP + D-Glucose 1-phosphate <=> Diphosphate + UDP-glucose (R00289, EC 2.7.7.9). Catalysed by UTP--glucose-1-phosphate uridylyltransferase: galU (BM43_2978), galU (BM43_5513), galU (BM43_5409), galU (BM43_4413).
Step 2: UDP-glucose => Amylose. UDP-glucose + Amylose <=> UDP + Amylose (R00292, EC 2.4.1.11). Catalysed by glycogen synthase: BM43_7204.
Step 3: From the substrate of step 1: D-Glucose 1-phosphate => ADP-glucose. Reaction R00948. No gene is listed for this step.
Step 4: ADP-glucose => Amylose. ADP-glucose + Amylose <=> ADP + Amylose (R02421, EC 2.4.1.21). Catalysed by starch synthase: glgA (BM43_3401).
Step 5: Amylose <=> Starch (R02110, EC 2.4.1.18). Catalysed by 1,4-alpha-glucan branching enzyme: glgB (BM43_4566).

Trehalose biosynthesis, D-glucose-1P => trehalose (module M00565, partly present):
Step 1: D-Glucose 1-phosphate => ADP-glucose. Reaction R00948. No gene is listed for this step.
Step 2: ADP-glucose => Amylose. Reaction R02421 (glgA), as in step 4 of module M00854.
Step 3: Amylose => Starch. Reaction R02110 (glgB), as in step 5 of module M00854.
Step 4: Starch => Maltodextrin. Starch + n H2O <=> (n+1) Maltodextrin (R11261, EC 3.2.1.68). Catalysed by isoamylase: glgX (BM43_6385), glgX (BM43_4565).
Step 5: Maltodextrin <=> 1-alpha-D-[(1->4)-alpha-D-Glucosyl](n-1)-alpha-D-glucopyranoside (R01824, EC 5.4.99.15). Catalysed by (1->4)-alpha-D-glucan 1-alpha-D-glucosylmutase: treY (BM43_4563).
Step 6: 1-alpha-D-[(1->4)-alpha-D-Glucosyl](n-1)-alpha-D-glucopyranoside => alpha,alpha-Trehalose. Reaction R11256. No gene is listed for this step.

Further reactions:
  D-Glucose 1-phosphate <=> D-Glucose 6-phosphate (R08639, EC 5.4.2.2). Catalysed by phosphomannomutase / phosphoglucomutase: BM43_2191.
  D-Glucose => D-Glucose 6-phosphate. ATP + D-Glucose <=> ADP + D-Glucose 6-phosphate (R00299, EC 2.7.1.2). Catalysed by glucokinase: glk (BM43_2258).
  alpha,alpha-Trehalose => D-Glucose. alpha,alpha-Trehalose + H2O <=> 2 D-Glucose (R00010, EC 3.2.1.28). Catalysed by alpha,alpha-trehalase: BM43_6008.
  D-Glucose 6-phosphate <=> D-Fructose 6-phosphate (R00771, EC 5.3.1.9). Catalysed by glucose-6-phosphate isomerase: BM43_3705.
  UDP-glucose + D-Glucose 6-phosphate => alpha,alpha'-Trehalose 6-phosphate. UDP-glucose + alpha-D-Glucose 6-phosphate <=> UDP + alpha,alpha'-Trehalose 6-phosphate (R02737, EC 2.4.1.15). Catalysed by trehalose 6-phosphate synthase: otsA (BM43_5728), otsA (BM43_2463), otsA (BM43_591), otsA (BM43_5941).
  alpha,alpha'-Trehalose 6-phosphate => alpha,alpha-Trehalose. alpha,alpha'-Trehalose 6-phosphate + H2O <=> alpha,alpha-Trehalose + Orthophosphate (R02778, EC 3.1.3.12). Catalysed by trehalose 6-phosphate phosphatase: otsB (BM43_2462).
  alpha-Maltose 1-phosphate => Amylose. alpha-Maltose 1-phosphate + Amylose(n) <=> Orthophosphate + Amylose(n+2) (R09994, EC 2.4.99.16). Catalysed by starch synthase (maltosyl-transferring): BM43_4568.
  Cellobiose => D-Glucose. Cellobiose + H2O <=> 2 D-Glucose (R00306, EC 3.2.1.21). Catalysed by beta-glucosidase: BM43_6329, BM43_4113.
  Cellulose => Cellodextrin. Cellulose + H2O <=> Cellulose + Cellodextrin (R11307, EC 3.2.1.4). Catalysed by endoglucanase: BM43_6923.
  Cellodextrin => Cellobiose + D-Glucose. Cellodextrin + (n-2) H2O <=> (n-2) D-Glucose + Cellobiose (R02887, EC 3.2.1.21). Catalysed by beta-glucosidase: BM43_6329, BM43_4113.
  Cellodextrin <=> Cellobiose (R11308, EC 3.2.1.4). Catalysed by endoglucanase: BM43_6923.
  Starch <=> Dextrin + Maltose (R02112, EC 3.2.1.1). Catalysed by maltose alpha-D-glucosyltransferase / alpha-amylase: treS (BM43_4567).
  Maltose <=> alpha,alpha-Trehalose (R01557, EC 5.4.99.16). Catalysed by maltose alpha-D-glucosyltransferase / alpha-amylase: treS.
  Maltodextrin => Maltose. Maltodextrin + H2O <=> Maltose (R11262, EC 3.2.1.1). Catalysed by maltose alpha-D-glucosyltransferase / alpha-amylase: treS.
  D-Fructose => D-Fructose 6-phosphate. ATP + D-Fructose <=> ADP + D-Fructose 6-phosphate (R00760, EC 2.7.1.4). Catalysed by fructokinase: BM43_794, BM43_1175.
  UDP-glucose => Cellulose. UDP-glucose + Cellulose <=> UDP + Cellulose (R02889, EC 2.4.1.12). Catalysed by cellulose synthase (UDP-forming): bcsA (BM43_6546).
  beta-D-Glucoside => D-Glucose. beta-D-Glucoside + H2O <=> D-Glucose + ROH (R03527, EC 3.2.1.21). Catalysed by beta-glucosidase: BM43_6329, BM43_4113.

Modules complete in this genome:
  Glycogen biosynthesis, glucose-1P => glycogen/starch (M00854)
